Peptidoglycan biosynthesis in Sediminicola luteus

Class: Cell wall biogenesis. Proteins placed by automatic annotation (unreviewed entries).

Member: D-alanine--D-alanine ligase (EC 6.3.2.4). Genes: ddl (B7P33_14850, A0A2A4G677)
  2 D-alanine + ATP = D-alanyl-D-alanine + ADP + phosphate + H(+) [RHEA:11224]
Member: UDP-N-acetylmuramate dehydrogenase (EC 1.3.1.98). Genes: murB (B7P33_14745, A0A2A4G473)
  UDP-N-acetyl-alpha-D-muramate + NADP(+) = UDP-N-acetyl-3-O-(1-carboxyvinyl)-alpha-D-glucosamine + NADPH + H(+) [RHEA:12248]
Member: glutamate racemase (EC 5.1.1.3). Genes: murI (B7P33_13815, A0A2A4G6C8)
  L-glutamate = D-glutamate [RHEA:12813]
Member: UDP-N-acetylmuramoyl-L-alanine--D-glutamate ligase (EC 6.3.2.9). Genes: murD (B7P33_14315, A0A2A4G5X5)
  UDP-N-acetyl-alpha-D-muramoyl-L-alanine + D-glutamate + ATP = UDP-N-acetyl-alpha-D-muramoyl-L-alanyl-D-glutamate + ADP + phosphate + H(+) [RHEA:16429]
Member: UDP-N-acetylglucosamine 1-carboxyvinyltransferase (EC 2.5.1.7). Genes: murA (B7P33_12955, A0A2A4G6S3)
  phosphoenolpyruvate + UDP-N-acetyl-alpha-D-glucosamine = UDP-N-acetyl-3-O-(1-carboxyvinyl)-alpha-D-glucosamine + phosphate [RHEA:18681]
Member: UDP-N-acetylmuramate--L-alanine ligase (EC 6.3.2.8). Genes: murC (B7P33_14300, A0A2A4G6L0)
  UDP-N-acetyl-alpha-D-muramate + L-alanine + ATP = UDP-N-acetyl-alpha-D-muramoyl-L-alanine + ADP + phosphate + H(+) [RHEA:23372]
Member: UDP-N-acetylmuramoyl-L-alanyl-D-glutamate--2,6-diaminopimelate ligase (EC 6.3.2.13). Genes: murE (B7P33_14325, A0A2A4G5X6)
  UDP-N-acetyl-alpha-D-muramoyl-L-alanyl-D-glutamate + meso-2,6-diaminopimelate + ATP = UDP-N-acetyl-alpha-D-muramoyl-L-alanyl-gamma-D-glutamyl-meso-2,6-diaminopimelate + ADP + phosphate + H(+) [RHEA:23676]
Member: UDP-N-acetylmuramoyl-tripeptide--D-alanyl-D-alanine ligase (EC 6.3.2.10). Genes: murF (B7P33_09920, A0A2A4G9C4)
  D-alanyl-D-alanine + UDP-N-acetyl-alpha-D-muramoyl-L-alanyl-gamma-D-glutamyl-meso-2,6-diaminopimelate + ATP = UDP-N-acetyl-alpha-D-muramoyl-L-alanyl-gamma-D-glutamyl-meso-2,6-diaminopimeloyl-D-alanyl-D-alanine + ADP + phosphate + H(+) [RHEA:28374]
Member: phospho-N-acetylmuramoyl-pentapeptide-transferase (EC 2.7.8.13). Genes: mraY (B7P33_14320, A0A2A4G340)
  UDP-N-acetyl-alpha-D-muramoyl-L-alanyl-gamma-D-glutamyl-meso-2,6-diaminopimeloyl-D-alanyl-D-alanine + di-trans,octa-cis-undecaprenyl phosphate = di-trans,octa-cis-undecaprenyl diphospho-N-acetyl-alpha-D-muramoyl-L-alanyl-D-glutamyl-meso-2,6-diaminopimeloyl-D-alanyl-D-alanine + UMP [RHEA:28386]
Member: undecaprenyldiphospho-muramoylpentapeptide beta-N-acetylglucosaminyltransferase (EC 2.4.1.227). Genes: murG (B7P33_14305, A0A2A4G5X7)
  di-trans,octa-cis-undecaprenyl diphospho-N-acetyl-alpha-D-muramoyl-L-alanyl-D-glutamyl-meso-2,6-diaminopimeloyl-D-alanyl-D-alanine + UDP-N-acetyl-alpha-D-glucosamine = di-trans,octa-cis-undecaprenyl diphospho-[N-acetyl-alpha-D-glucosaminyl-(1->4)]-N-acetyl-alpha-D-muramoyl-L-alanyl-D-glutamyl-meso-2,6-diaminopimeloyl-D-alanyl-D-alanine + UDP + H(+) [RHEA:31227]
